Organism: Physcomitrium patens
Source: MapMan bin assignment (MapMan store resource 542)

Genes assigned to this bin (2):
- pp3c7_24670v3.1
- pp3c7_24683v3.1

MapMan bin: RNA biosynthesis > RNA polymerase II-dependent transcription > transcription elongation > SPT6-IWS1 transcription elongation complex > component IWS1
Identifier: 15.3.5.4.2
Parent bin: RNA biosynthesis > RNA polymerase II-dependent transcription > transcription elongation > SPT6-IWS1 transcription elongation complex
